# Solute transport > carrier-mediated transport > IT superfamily

Organism: Sequoiadendron giganteum
Source: MapMan bin assignment (PLAZA 5.0)

Solute transport > carrier-mediated transport > IT superfamily > DASS family (4):
SEGI_04913 SEGI_11130 SEGI_33205 SEGI_36553

Solute transport > carrier-mediated transport > IT superfamily > putative silicon efflux transporter (LSI2) (2):
SEGI_06873, SEGI_23189

Solute transport > carrier-mediated transport > IT superfamily > proton:sodium cation antiporter (NHD) (2):
SEGI_32792, SEGI_35862

Solute transport > carrier-mediated transport > IT superfamily > phosphate transporter (PHO) (6):
SEGI_00498, SEGI_09915, SEGI_11942, SEGI_15511, SEGI_39074, SEGI_41556

Identifier: 24.2.7
Parent bin: Solute transport > carrier-mediated transport
Child terms with annotated genes: Solute transport > carrier-mediated transport > IT superfamily > DASS family (4); Solute transport > carrier-mediated transport > IT superfamily > putative silicon efflux transporter (LSI2) (2); Solute transport > carrier-mediated transport > IT superfamily > proton:sodium cation antiporter (NHD) (2); Solute transport > carrier-mediated transport > IT superfamily > phosphate transporter (PHO) (6)
